LPS lipid A biosynthesis in Cognatundibacterium oligocarboniphilum

Class: Bacterial outer membrane biogenesis. Proteins placed by automatic annotation (unreviewed entries).

Member: UDP-N-acetylglucosamine diphosphorylase (EC 2.7.7.23); glucosamine-1-phosphate N-acetyltransferase (EC 2.3.1.157). Genes: glmU (HV832_08915, A0A850QNI5)
  N-acetyl-alpha-D-glucosamine 1-phosphate + UTP + H(+) = UDP-N-acetyl-alpha-D-glucosamine + diphosphate [RHEA:13509]
  alpha-D-glucosamine 1-phosphate + acetyl-CoA = N-acetyl-alpha-D-glucosamine 1-phosphate + CoA + H(+) [RHEA:13725]
Member: UDP-3-O-(3-hydroxymyristoyl)glucosamine N-acyltransferase (EC 2.3.1.191). Genes: lpxD (HV832_11065, A0A850QGV4)
  a UDP-3-O-[(3R)-3-hydroxyacyl]-alpha-D-glucosamine + a (3R)-hydroxyacyl-[ACP] = a UDP-2-N,3-O-bis[(3R)-3-hydroxyacyl]-alpha-D-glucosamine + holo-[ACP] + H(+) [RHEA:53836]
Member: lipid-A-disaccharide synthase (EC 2.4.1.182). Genes: lpxB (HV832_11080, A0A850QD64)
  a lipid X + a UDP-2-N,3-O-bis[(3R)-3-hydroxyacyl]-alpha-D-glucosamine = a lipid A disaccharide + UDP + H(+) [RHEA:67828]
